MapMan bin: Protein translocation > endoplasmic reticulum > co-translational insertion system > accessory component Sec63
Species: Brassica oleracea
Database: MapMan bin assignment (PLAZA 5.0)
Identifier: 23.3.1.5
Parent bin: Protein translocation > endoplasmic reticulum > co-translational insertion system

Genes assigned to this bin (4):
BolC1t01461H, BolC2t12483H, BolC6t38049H, BolC6t40444H
